Organism: Roseospirillum parvum. Proteins placed by automatic annotation (unreviewed entries).

Sub-pathway: UDP-alpha-D-glucuronate from UDP-alpha-D-glucose
Step 1 of 1: UDP-glucose 6-dehydrogenase (EC 1.1.1.22). Genes: SAMN05421742_104116 (A0A1G7ZIG8)
  UDP-alpha-D-glucose + 2 NAD(+) + H2O = UDP-alpha-D-glucuronate + 2 NADH + 3 H(+) [RHEA:23596]

Pathway: UDP-alpha-D-glucuronate biosynthesis (nucleotide-sugar biosynthesis) in Roseospirillum parvum.
